A KEGG organism pathway
Organism: Bombus vancouverensis nearcticus (Eukaryotes > Animals > Insects > Hymenoptera)
Projected from a reference pathway through KEGG orthologs, so not all of it need apply to this organism.

## Genes
TfIIA-L (117156193): transcription initiation factor IIA subunit 1 isoform X1 [K03122]
TfIIA-S (117160262): transcription initiation factor IIA subunit 2 [K03123]
TfIIB (117160677): transcription initiation factor IIB isoform X1 [K03124]
Trf2 (117159650): TATA box-binding protein-like protein 1 [K03120]
Trf (117161527): TATA-box-binding protein [K03120]
Tbp (117166115): TATA-box-binding protein [K03120]
Taf1 (117159371): transcription initiation factor TFIID subunit 1 isoform X1 [K03125; EC 2.3.1.48, 2.7.11.1]
Taf2 (117165714): transcription initiation factor TFIID subunit 2 [K03128]
Taf7 (117154069): transcription initiation factor TFIID subunit 7 [K03132]
Taf8 (117157293): transcription initiation factor TFIID subunit 8 [K14649]
Taf3 (117156423): transcription initiation factor TFIID subunit 3 isoform X1 [K14650]
117154475: transcription initiation factor TFIID subunit 10-like [K03134]
wda (117159039): TAF5-like RNA polymerase II p300/CBP-associated factor-associated factor 65 kDa subunit 5L isoform X1 [K03130]
Taf5 (117166688): transcription initiation factor TFIID subunit 5 [K03130]
117153334: transcription initiation factor TFIID subunit 4 isoform X1 [K03129]
Taf12 (117156892): transcription initiation factor TFIID subunit 12b isoform X1 [K03126]
117160921: uncharacterized protein LOC117160921 [K03131]
117160975: transcription initiation factor TFIID subunit 6-like [K03131]
117158386: transcription initiation factor TFIID subunit 9-like [K03133]
Taf9 (117158550): transcription initiation factor TFIID subunit 9-like [K03133]
Taf11 (117160100): transcription initiation factor TFIID subunit 11 [K03135]
Taf13 (117166511): transcription initiation factor TFIID subunit 13 isoform X1 [K03127]
TfIIEalpha (117158508): general transcription factor IIE subunit 1 [K03136]
TfIIEbeta (117158687): general transcription factor IIE subunit 2 [K03137]
TfIIFalpha (117156402): general transcription factor IIF subunit 1 [K03138]
TfIIFbeta (117158976): general transcription factor IIF subunit 2 [K03139; EC 5.6.2.-]
Tfb1 (117155725): general transcription factor IIH subunit 1 [K03141]
Ssl1 (117160592): general transcription factor IIH subunit 2 [K03142]
Tfb4 (117160746): general transcription factor IIH subunit 3 [K03143]
mrn (117157980): general transcription factor IIH subunit 4 isoform X1 [K03144]
hay (117166626): general transcription and DNA repair factor IIH helicase subunit XPB isoform X1 [K10843; EC 5.6.2.4]
Xpd (117159761): general transcription and DNA repair factor IIH helicase subunit XPD [K10844; EC 5.6.2.3]
Tfb5 (117165847): general transcription factor IIH subunit 5 [K10845]
Cdk7 (117166415): cyclin-dependent kinase 7 [K02202; EC 2.7.11.22, 2.7.11.23]
Mat1 (117160679): CDK-activating kinase assembly factor MAT1 [K10842]
CycH (117165927): cyclin-H [K06634]

The pathway described above: Basal transcription factors - Bombus vancouverensis nearcticus
KEGG pathway bvan03022
Class: Genetic Information Processing > Transcription
